Organism: Planotetraspora mira. Proteins placed by automatic annotation (unreviewed entries).

Sub-pathway: GMP from XMP (L-Gln route)
Step 1 of 1: GMP synthase (glutamine-hydrolyzing) (EC 6.3.5.2). Genes: guaA (Pmi06nite_29530, A0A8J3X6Q9)
  XMP + L-glutamine + ATP + H2O = GMP + L-glutamate + AMP + diphosphate + 2 H(+) [RHEA:11680]

Pathway: GMP biosynthesis (purine metabolism) in Planotetraspora mira.
